# Glutathione metabolism - Streptomyces decoyicus
KEGG pathway sdw00480
Organism: Streptomyces decoyicus (Prokaryotes > Bacteria > Actinomycetota > Streptomyces)
Derived from the reference map by orthology, which does not show that the pathway is active here.
Class: Metabolism > Metabolism of other amino acids

## Reactions
  L-Glutamate => gamma-L-Glutamyl-L-cysteine. ATP + L-Glutamate + L-Cysteine <=> ADP + Orthophosphate + gamma-L-Glutamyl-L-cysteine (R00894, EC 6.3.2.2). Catalysed by glutamate---cysteine ligase: egtA (K7C20_31605); glutamate---cysteine ligase / carboxylate-amine ligase: K7C20_35790, K7C20_37330, K7C20_00195.
  5-Oxoproline => L-Glutamate. ATP + 5-Oxoproline + 2 H2O <=> ADP + Orthophosphate + L-Glutamate (R00251, EC 3.5.2.9). Catalysed by 5-oxoprolinase (ATP-hydrolysing): K7C20_04490; 5-oxoprolinase (ATP-hydrolysing) subunit A: K7C20_04475.
  Glutathione => Glutathione disulfide. Hydrogen peroxide + 2 Glutathione <=> Glutathione disulfide + 2 H2O (R00274, EC 1.11.1.9). Catalysed by glutathione peroxidase: K7C20_03960.
  Glutathione => Cys-Gly + L-Glutamate. Glutathione + H2O <=> Cys-Gly + L-Glutamate (R00494, EC 3.4.19.13). Catalysed by gamma-glutamyltranspeptidase / glutathione hydrolase: ggt (K7C20_29890), K7C20_30010, ggt (K7C20_35965).
  Cys-Gly => Glycine + L-Cysteine. Cys-Gly + H2O <=> L-Cysteine + Glycine (R00899, EC 3.4.11.1, 3.4.11.2). Catalysed by leucyl aminopeptidase: K7C20_10345; aminopeptidase N: pepN (K7C20_09465), pepN (K7C20_12800), pepN (K7C20_12825).
  Glutathione + L-Amino acid => (5-L-Glutamyl)-L-amino acid + Cys-Gly. Glutathione + L-Amino acid <=> Cys-Gly + (5-L-Glutamyl)-L-amino acid (R01262, EC 2.3.2.2). Catalysed by gamma-glutamyltranspeptidase / glutathione hydrolase: ggt, K7C20_30010.
  R-S-Glutathione => R-S-Cysteinylglycine + L-Glutamate. R-S-Glutathione + H2O <=> R-S-Cysteinylglycine + L-Glutamate (R03916, EC 2.3.2.2). Catalysed by gamma-glutamyltranspeptidase / glutathione hydrolase: ggt, K7C20_30010.
  R-S-Cysteinylglycine => S-Substituted L-cysteine + Glycine. R-S-Cysteinylglycine + H2O <=> S-Substituted L-cysteine + Glycine (R04951, EC 3.4.11.1, 3.4.11.2). Catalysed by leucyl aminopeptidase: K7C20_10345; aminopeptidase N: pepN.
  NADP+ => NADPH. Isocitrate + NADP+ <=> 2-Oxoglutarate + CO2 + NADPH + H+ (R00267, EC 1.1.1.42). Catalysed by isocitrate dehydrogenase: K7C20_05745.
  NADP+ => NADPH. 6-Phospho-D-gluconate + NADP+ <=> D-Ribulose 5-phosphate + CO2 + NADPH + H+ (R01528, EC 1.1.1.44). Catalysed by 6-phosphogluconate dehydrogenase: gnd (K7C20_19025).
  NADP+ => NADPH. beta-D-Glucose 6-phosphate + NADP+ <=> D-Glucono-1,5-lactone 6-phosphate + NADPH + H+ (R02736, EC 1.1.1.363, 1.1.1.49). Catalysed by glucose-6-phosphate 1-dehydrogenase: zwf (K7C20_09090).
  Putrescine => Spermidine. S-Adenosylmethioninamine + Putrescine <=> 5'-Methylthioadenosine + Spermidine (R01920, EC 2.5.1.16). Catalysed by spermidine synthase: K7C20_17860.
  Cadaverine => Aminopropylcadaverine. S-Adenosylmethioninamine + Cadaverine <=> 5'-Methylthioadenosine + Aminopropylcadaverine (R08359, EC 2.5.1.16). Catalysed by spermidine synthase: K7C20_17860.
